Organism: Trifolium pratense
Source: PlantRegMap
Method: promoter motif matches that lie in conserved elements or pass the FunTFBS conservation filter

Targets with a functional binding site (FunTFBS) (9):
Tp57577_TGAC_v2_gene33756, Tp57577_TGAC_v2_gene20159, Tp57577_TGAC_v2_gene15280, Tp57577_TGAC_v2_gene29065, Tp57577_TGAC_v2_gene38613, Tp57577_TGAC_v2_gene2230, Tp57577_TGAC_v2_gene25639, Tp57577_TGAC_v2_gene30501, Tp57577_TGAC_v2_gene6576

Targets with a motif in a conserved element (62):
Tp57577_TGAC_v2_gene32746, Tp57577_TGAC_v2_gene14636, Tp57577_TGAC_v2_gene6467, Tp57577_TGAC_v2_gene3555, Tp57577_TGAC_v2_gene37973, Tp57577_TGAC_v2_gene21301, Tp57577_TGAC_v2_gene25939, Tp57577_TGAC_v2_gene19473, Tp57577_TGAC_v2_gene6461, Tp57577_TGAC_v2_gene40278, Tp57577_TGAC_v2_gene16004, Tp57577_TGAC_v2_gene17300, Tp57577_TGAC_v2_gene6607, Tp57577_TGAC_v2_gene16299, Tp57577_TGAC_v2_gene39040, Tp57577_TGAC_v2_gene12432, Tp57577_TGAC_v2_gene27014, Tp57577_TGAC_v2_gene25937, Tp57577_TGAC_v2_gene39193, Tp57577_TGAC_v2_gene26004, Tp57577_TGAC_v2_gene10072, Tp57577_TGAC_v2_gene31134, Tp57577_TGAC_v2_gene13317, Tp57577_TGAC_v2_gene25273, Tp57577_TGAC_v2_gene8415,
Tp57577_TGAC_v2_gene32184, Tp57577_TGAC_v2_gene20438, Tp57577_TGAC_v2_gene16693, Tp57577_TGAC_v2_gene13895, Tp57577_TGAC_v2_gene13999, Tp57577_TGAC_v2_gene8909, Tp57577_TGAC_v2_gene7550, Tp57577_TGAC_v2_gene5203, Tp57577_TGAC_v2_gene23363, Tp57577_TGAC_v2_gene31690, Tp57577_TGAC_v2_gene32839, Tp57577_TGAC_v2_gene29660, Tp57577_TGAC_v2_gene29207, Tp57577_TGAC_v2_gene20099, Tp57577_TGAC_v2_gene33435, Tp57577_TGAC_v2_gene16776, Tp57577_TGAC_v2_gene21297, Tp57577_TGAC_v2_gene4121, Tp57577_TGAC_v2_gene17841, Tp57577_TGAC_v2_gene19148, Tp57577_TGAC_v2_gene38422, Tp57577_TGAC_v2_gene37618, Tp57577_TGAC_v2_gene6386, Tp57577_TGAC_v2_gene29178, Tp57577_TGAC_v2_gene38193,
Tp57577_TGAC_v2_gene6632, Tp57577_TGAC_v2_gene4102, Tp57577_TGAC_v2_gene33436, Tp57577_TGAC_v2_gene20964, Tp57577_TGAC_v2_gene12746, Tp57577_TGAC_v2_gene4323, Tp57577_TGAC_v2_gene27506, Tp57577_TGAC_v2_gene16709, Tp57577_TGAC_v2_gene28789, Tp57577_TGAC_v2_gene21673, Tp57577_TGAC_v2_gene11943, Tp57577_TGAC_v2_gene15528

Regulon: Tp57577_TGAC_v2_gene21575 targets
